Chondroitin sulfate biosynthesis in Daphnia pulicaria

Class: Glycan metabolism. Proteins placed by automatic annotation (unreviewed entries).

Member: protein xylosyltransferase (EC 2.4.2.26). Genes: EOG090X01AN (A0A4Y7MXH7)
  L-seryl-[protein] + UDP-alpha-D-xylose = 3-O-(beta-D-xylosyl)-L-seryl-[protein] + UDP + H(+) [RHEA:50192]
